Organism: Sorghum bicolor
Source: MapMan bin assignment (PLAZA 5.0)

Genes assigned to this bin (1):
- LOC8064048 (cystathionine beta-lyase, chloroplastic)

MapMan bin: Amino acid metabolism > biosynthesis > aspartate family > aspartate-derived amino acids > methionine > transsulfuration pathway > cystathionine beta-lyase
Identifier: 4.1.2.2.6.1.2
Parent bin: Amino acid metabolism > biosynthesis > aspartate family > aspartate-derived amino acids > methionine > transsulfuration pathway
